A KEGG organism pathway
Organism: Metallosphaera cuprina (Prokaryotes > Archaea > Thermoproteota > Metallosphaera)
Genes are placed on KEGG's reference pathway by orthology. The organism may not use every step.

Reaction sequence 1
(1) D-Glucose 1-phosphate => dTDP-glucose. dTTP + D-Glucose 1-phosphate <=> Diphosphate + dTDP-glucose (R02328, EC 2.7.7.24). Catalysed by glucose-1-phosphate thymidylyltransferase: Mcup_0626, Mcup_0924; UDP-N-acetylglucosamine diphosphorylase / glucose-1-phosphate thymidylyltransferase / UDP-N-acetylgalactosamine diphosphorylase / glucosamine-1-phosphate N-acetyltransferase / galactosamine-1-phosphate N-acetyltransferase: Mcup_1988.
(2) dTDP-glucose => dTDP-4-oxo-6-deoxy-D-glucose. dTDP-glucose <=> dTDP-4-oxo-6-deoxy-D-glucose + H2O (R06513, EC 4.2.1.46). Catalysed by dTDP-glucose 4,6-dehydratase: Mcup_0925.
(3) dTDP-4-oxo-6-deoxy-D-glucose <=> dTDP-4-dehydro-beta-L-rhamnose (R06514, EC 5.1.3.13). Catalysed by dTDP-4-dehydrorhamnose 3,5-epimerase: Mcup_0922.
(4) dTDP-4-dehydro-beta-L-rhamnose => dTDP-L-rhamnose. dTDP-L-rhamnose + NADP+ <=> dTDP-4-dehydro-beta-L-rhamnose + NADPH + H+ (R02777, EC 1.1.1.133). Catalysed by dTDP-4-dehydrorhamnose reductase: Mcup_0923, Mcup_1364.

Further reactions
  D-Glucose 1-phosphate <=> D-Glucose 6-phosphate (R08639, EC 5.4.2.2). Catalysed by phosphomannomutase / phosphoglucomutase: Mcup_1849.
  D-Glucose 6-phosphate <=> 1D-myo-Inositol 3-phosphate (R07324, EC 5.5.1.4). Catalysed by myo-inositol-1-phosphate synthase: Mcup_0534, Mcup_0380.

This pathway is Streptomycin biosynthesis - Metallosphaera cuprina.
KEGG pathway mcn00521
Class: Metabolism > Biosynthesis of other secondary metabolites

Modules complete in this genome
  dTDP-L-Rha biosynthesis, Glc-1P => dTDP-L-Rha (M00793)
